MapMan bin: Coenzyme metabolism > chlorophyll metabolism > chlorophyll biosynthesis > chlorophyllide a oxygenase (CAO)
Species: Chara braunii
Database: MapMan bin assignment (PLAZA 5.0)
Identifier: 7.13.1.6
Parent bin: Coenzyme metabolism > chlorophyll metabolism > chlorophyll biosynthesis

Genes assigned to this bin (1):
- CBR_g46907
